Na+-translocating NADH dehydrogenase in Puniceicoccus CR14

Genome GCF_033100135.1 (Verrucomicrobiota); 1 of 7 orthologous groups present.

- NqrF, Na+-transporting NADH:ubiquinone oxidoreductase, subunit NqrF (COG2871; EC 7.2.1.1): RZN69_RS11890 (WP_317831165.1, 881 aa), RZN69_RS19180 (WP_317832935.1, 762 aa)
Not found in this genome: NqrA (COG1726), NqrB (COG1805), NqrC (COG2869), NqrD (COG1347), NqrE (COG2209), NqrM (COG2991)
